Organism: Angiostrongylus cantonensis. Proteins placed by automatic annotation (unreviewed entries).

Sub-pathway: CDP-diacylglycerol from sn-glycerol 3-phosphate
Step 3 of 3: phosphatidate cytidylyltransferase (EC 2.7.7.41). Genes: A0A0K0DAY7, A0A0K0DBH9
  a 1,2-diacyl-sn-glycero-3-phosphate + CTP + H(+) = a CDP-1,2-diacyl-sn-glycerol + diphosphate [RHEA:16229]

Not placed at a step:
Other members. Genes: C7TNT5

Pathway: CDP-diacylglycerol biosynthesis (phospholipid metabolism) in Angiostrongylus cantonensis.
